Selenocysteinyl-tRNA(Sec) biosynthesis in Breoghania corrubedonensis

Class: Aminoacyl-tRNA biosynthesis. Proteins placed by automatic annotation (unreviewed entries).

Sub-pathway: L-seryl-tRNA(Sec) from L-serine and tRNA(Sec)
Step 1 of 1: serine--tRNA ligase (EC 6.1.1.11). Genes: serS (C8N35_10545, A0A2T5V8F6)
  tRNA(Ser) + L-serine + ATP = L-seryl-tRNA(Ser) + AMP + diphosphate + H(+) [RHEA:12292]
  tRNA(Sec) + L-serine + ATP = L-seryl-tRNA(Sec) + AMP + diphosphate + H(+) [RHEA:42580]
